RNA biosynthesis > RNA polymerase II-dependent transcription > transcription initiation > TFIIf basal transcription factor heterodimer > subunit beta
Trifolium pratense, MapMan bin assignment (PLAZA 5.0)

Identifier: 15.3.3.4.2
Parent bin: RNA biosynthesis > RNA polymerase II-dependent transcription > transcription initiation > TFIIf basal transcription factor heterodimer

Genes assigned to this bin (2):
- TPR.G12433
- TPR.G36642
